Multi-process regulation > UPR (Unfolded Protein Response) signalling > S1P/S2P-bZIP17/28 pathway > transcription factor (bZIP17/28)
Medicago truncatula, MapMan bin assignment (PLAZA 5.0)

Identifier: 27.11.2.3
Parent bin: Multi-process regulation > UPR (Unfolded Protein Response) signalling > S1P/S2P-bZIP17/28 pathway

Genes assigned to this bin (1):
- Medtr7g088890
